Organism: Clostridium sulfidigenes. Proteins placed by automatic annotation (unreviewed entries).

Sub-pathway: XMP from xanthine
Step 1 of 1: xanthine phosphoribosyltransferase (EC 2.4.2.22). Genes: xpt (IO99_07840, A0A084JCV0)
  XMP + diphosphate = xanthine + 5-phospho-alpha-D-ribose 1-diphosphate [RHEA:10800]

Pathway: XMP biosynthesis via salvage pathway (purine metabolism) in Clostridium sulfidigenes.
